# Retinol metabolism - Pterocles gutturalis (yellow-throated sandgrouse)
KEGG pathway pguu00830
Organism: Pterocles gutturalis (yellow-throated sandgrouse) (Eukaryotes > Animals > Birds > other Neoaves)
Projected from a reference pathway through KEGG orthologs, so not all of it need apply to this organism.
Class: Metabolism > Metabolism of cofactors and vitamins

Reactions:
- beta-Carotene => Retinal. beta-Carotene + Oxygen <=> 2 Retinal (R00032, EC 1.13.11.63). Catalysed by beta-carotene 15,15'-dioxygenase: BCO1 (104468503).
- Retinal => Retinoate. Retinal + NAD+ + H2O <=> Retinoate + NADH + H+ (R02123, EC 1.2.1.36). Catalysed by retinal dehydrogenase: ALDH1A3 (104458831), ALDH1A2 (104464908), ALDH1A1 (104468635).
- Retinoate => all-trans-Retinoyl-beta-glucuronide. Retinoate + UDP-glucuronate <=> all-trans-Retinoyl-beta-glucuronide + UDP (R02902, EC 2.4.1.17). Catalysed by glucuronosyltransferase: 104465583, 104465932, 104465935, 104466299, 104471119.
- Retinoate => all-trans-18-Hydroxyretinoic acid. Retinoate + [Reduced NADPH---hemoprotein reductase] + Oxygen <=> all-trans-18-Hydroxyretinoic acid + [Oxidized NADPH---hemoprotein reductase] + H2O (R08390, EC 1.14.14.1, 1.14.14.-). Catalysed by cytochrome P450 family 2 subfamily C: 104461775, 104467274; cytochrome P450 family 3 subfamily A: 104463044, 104463510; cytochrome P450 family 26 subfamily A: 104459236; cytochrome P450 family 26 subfamily B: 104471239; cytochrome P450 family 26 subfamily C: 104467127.
- Retinoate => all-trans-5,6-Epoxyretinoic acid. Retinoate + NADPH + H+ + Oxygen <=> all-trans-5,6-Epoxyretinoic acid + NADP+ + H2O (R08391, EC 1.14.14.1). Catalysed by cytochrome P450 family 3 subfamily A: 104463044, 104463510.
- Retinoate => all-trans-4-Hydroxyretinoic acid. Retinoate + [Reduced NADPH---hemoprotein reductase] + Oxygen <=> all-trans-4-Hydroxyretinoic acid + [Oxidized NADPH---hemoprotein reductase] + H2O (R08392, EC 1.14.14.1, 1.14.14.-). Catalysed by cytochrome P450 family 2 subfamily C: 104461775, 104467274; cytochrome P450 family 2 subfamily W1: 104465023, 104465025; cytochrome P450 family 3 subfamily A: 104463044, 104463510; cytochrome P450 family 26 subfamily A: 104459236; cytochrome P450 family 26 subfamily B: 104471239; cytochrome P450 family 26 subfamily C: 104467127.
- Retinal => Retinoate. Retinal + Oxygen + H2O <=> Retinoate + Hydrogen peroxide (R02125, EC 1.2.3.1). Catalysed by aldehyde oxidase: 104458228, AOX1 (104461397).
- 9-cis-Retinal => 9-cis-Retinoic acid. 9-cis-Retinal + Oxygen + H2O <=> 9-cis-Retinoic acid + Hydrogen peroxide (R08384, EC 1.2.3.1). Catalysed by aldehyde oxidase: 104458228, AOX1.
- 9-cis-Retinal => 9-cis-Retinoic acid. 9-cis-Retinal + NAD+ + H2O <=> 9-cis-Retinoic acid + NADH + H+ (R08385, EC 1.2.1.36). Catalysed by retinal dehydrogenase: ALDH1A3, ALDH1A2, ALDH1A1.
- 9-cis-Retinol <=> 9-cis-Retinal. 9-cis-Retinol + NADP+ <=> 9-cis-Retinal + NADPH + H+ (R08383, EC 1.1.1.-). Catalysed by retinol dehydrogenase 12: 104467133.
- Retinol <=> Retinal. Retinol + NAD+ <=> Retinal + NADH + H+ (R02124, EC 1.1.1.1, 1.1.1.105). Catalysed by S-(hydroxymethyl)glutathione dehydrogenase / alcohol dehydrogenase: 104461488; retinol dehydrogenase / 3alpha-hydroxysteroid dehydrogenase: DHRS9 (104470842); alcohol dehydrogenase 1/7: 104459019, 104466949; all-trans-retinol dehydrogenase (NAD+): 104464090, SDR16C5 (104468667).
- Retinyl ester => Retinol. Retinyl palmitate + H2O <=> Retinol + Hexadecanoic acid (R02368, EC 3.1.1.-). Catalysed by patatin-like phospholipase domain-containing protein 4: PNPLA4 (104462588).
- Retinol => all-trans-13,14-Dihydroretinol. all-trans-13,14-Dihydroretinol + Acceptor <=> Retinol + Reduced acceptor (R07163, EC 1.3.99.23). Catalysed by all-trans-retinol 13,14-reductase: RETSAT (104465108).
- Retinol <=> Retinal. Retinol + NADP+ <=> Retinal + NADPH + H+ (R08379, EC 1.1.1.300, 1.1.1.-). Catalysed by short-chain dehydrogenase/reductase 3: DHRS3 (104462147); retinol dehydrogenase 8: RDH8 (104469092); retinol dehydrogenase 12: 104467133.
- Retinyl ester => 11-cis-Retinol. Retinyl ester + H2O <=> 11-cis-Retinol + Fatty acid (R08388, EC 3.1.1.64). Catalysed by retinoid isomerohydrolase / lutein isomerase: RPE65 (104470855).
- Retinol => all-trans-3,4-Didehydroretinol. Retinol + 2 Reduced adrenal ferredoxin + 2 H+ + Oxygen <=> all-trans-3,4-Didehydroretinol + 2 Oxidized adrenal ferredoxin + 2 H2O (R11952, EC 1.14.19.53). Catalysed by all-trans-retinol 3,4-desaturase: 104462388.
